Organism: Lotus japonicus
Source: MapMan bin assignment (MapMan store resource 543)

Genes assigned to this bin (3):
- lotjagi1g1v0345200
- lotjagi4g1v0301400
- lotjagi4g1v0301300

MapMan bin: Cell wall organisation > lignin > monolignol biosynthesis > Cyt-P450 hydroxylase electron supply > NADPH:cytochrome P450 reductase (ATR)
Identifier: 21.6.1.10.1
Parent bin: Cell wall organisation > lignin > monolignol biosynthesis > Cyt-P450 hydroxylase electron supply
